Adenosylcobalamin biosynthesis in Desulfarculus baarsii DSM 2075

Class: Cofactor biosynthesis. Proteins placed by automatic annotation (unreviewed entries).

Sub-pathway: cob(II)yrinate a,c-diamide from sirohydrochlorin (anaerobic route)
Step 6 of 10: cobalt-precorrin-5B (C(1))-methyltransferase (EC 2.1.1.195). Genes: cbiD (Deba_2459, E1QJS7)
  Co-precorrin-5B + S-adenosyl-L-methionine = Co-precorrin-6A + S-adenosyl-L-homocysteine [RHEA:26285]
Step 10 of 10: cobyrinate a,c-diamide synthase (glutamine-hydrolyzing) (EC 6.3.5.11). Genes: cbiA (Deba_0958, E1QFJ2), cbiA (Deba_2456, E1QJS4)
  cob(II)yrinate + 2 L-glutamine + 2 ATP + 2 H2O = cob(II)yrinate a,c diamide + 2 L-glutamate + 2 ADP + 2 phosphate + 2 H(+) [RHEA:26289]

Sub-pathway: adenosylcobalamin from cob(II)yrinate a,c-diamide
Step 2 of 7: corrinoid adenosyltransferase (EC 2.5.1.17). Genes: Deba_0870 (E1QFA4)
  2 cob(II)yrinate a,c diamide + reduced [electron-transfer flavoprotein] + 2 ATP = 2 adenosylcob(III)yrinate a,c-diamide + 2 triphosphate + oxidized [electron-transfer flavoprotein] + 3 H(+) [RHEA:11528]
  2 cob(II)alamin + reduced [electron-transfer flavoprotein] + 2 ATP = 2 adenosylcob(III)alamin + 2 triphosphate + oxidized [electron-transfer flavoprotein] + 3 H(+) [RHEA:28671]
Step 5 of 7: adenosylcobinamide-phosphate guanylyltransferase (EC 2.7.7.62); adenosylcobinamide kinase (EC 2.7.1.156). Genes: Deba_1529 (E1QH54)
  adenosylcob(III)inamide phosphate + GTP + H(+) = adenosylcob(III)inamide-GDP + diphosphate [RHEA:22712]
  adenosylcob(III)inamide + GTP = adenosylcob(III)inamide phosphate + GDP + H(+) [RHEA:15765]
  adenosylcob(III)inamide + ATP = adenosylcob(III)inamide phosphate + ADP + H(+) [RHEA:15769]
Step 7 of 7: adenosylcobinamide-GDP ribazoletransferase (EC 2.7.8.26). Genes: cobS (Deba_1527, E1QH52)
  alpha-ribazole + adenosylcob(III)inamide-GDP = adenosylcob(III)alamin + GMP + H(+) [RHEA:16049]
  alpha-ribazole 5'-phosphate + adenosylcob(III)inamide-GDP = adenosylcob(III)alamin 5'-phosphate + GMP + H(+) [RHEA:23560]

Not placed at a step:
Other members. Genes: cobD (Deba_1766, E1QHU0), Deba_2457 (E1QJS5), Deba_2458 (E1QJS6), Deba_2460 (E1QJS8), Deba_2461 (E1QJS9), Deba_2463 (E1QJT1), cobQ (Deba_2679, E1QKE0)
